Organism: Devosia crocina. Proteins placed by automatic annotation (unreviewed entries).

Sub-pathway: malonyl-CoA from acetyl-CoA
Step 1 of 1: biotin carboxylase (EC 6.3.4.14). Genes: SAMN05216456_0384 (A0A1I7MZX9), SAMN05216456_1764 (A0A1I7NDJ7)
  N(6)-biotinyl-L-lysyl-[protein] + hydrogencarbonate + ATP = N(6)-carboxybiotinyl-L-lysyl-[protein] + ADP + phosphate + H(+) [RHEA:13501]
Step 1 of 1: acetyl-CoA carboxytransferase (EC 2.1.3.15). Genes: accA (SAMN05216456_2687, A0A1I7NQN0), accD (SAMN05216456_3164, A0A1I7NTH3)
  N(6)-carboxybiotinyl-L-lysyl-[protein] + acetyl-CoA = N(6)-biotinyl-L-lysyl-[protein] + malonyl-CoA [RHEA:54728]

Pathway: malonyl-CoA biosynthesis (lipid metabolism) in Devosia crocina.
